Glycolysis / Gluconeogenesis in Paludisphaera borealis PX4
Subsystem of EMBL GEMs Paludisphaera borealis PX4, a genome-scale metabolic model of Paludisphaera borealis PX4. It holds 26 reactions and 43 genes.
The model file names no subsystems; reactions are grouped by the subsystem or pathway that their identifiers have in BiGG, VMH, KEGG or MetaCyc, so a group may be only a fragment of its pathway.

1. Alcohol dehydrogenase (ethanol, NADP), EC 1.1.1.1, 1.1.1.184, 1.1.1.2
   Ethanol + NADP+ <-> Acetaldehyde + H+ + NADPH  (cytosol)
   Genes: WP_076348483.1 or WP_076350389.1 or WP_083714021.1

2. Enolase, EC 4.2.1.11
   D-Glycerate 2-phosphate <-> H2O + Phosphoenolpyruvate  (cytosol)
   Genes: WP_076347857.1 or WP_076349785.1

3. Pyruvate kinase, EC 2.7.1.40
   ADP + H+ + Phosphoenolpyruvate -> ATP + Pyruvate  (cytosol)
   Genes: WP_076346366.1 or WP_076351105.1

4. L-lactate dehydrogenase, EC 1.1.1.27
   L-Lactate + NAD+ <-> H+ + NADH + Pyruvate  (cytosol)
   Genes: WP_076349397.1

5. Pyruvate dehydrogenase, EC 2.3.1.12
   CoA + NAD+ + Pyruvate -> Acetyl-CoA + CO2 + NADH  (cytosol)
   Genes: (WP_076345355.1 and WP_076350263.1 and WP_076350264.1 and WP_083712680.1) or (WP_076349267.1 and WP_076350263.1 and WP_076350264.1 and WP_083712680.1)

6. Pyruvate-ferredoxin oxidoreductase, EC 1.2.7.1, 1.2.7.11
   CoA + Pyruvate + 2 Oxidized ferredoxin -> Acetyl-CoA + CO2 + H+ + 2 Reduced ferredoxin  (cytosol)

7. Phosphoenolpyruvate synthase, EC 2.7.9.2
   ATP + H2O + Pyruvate -> AMP + 2 H+ + Phosphoenolpyruvate + Phosphate  (cytosol)
   Genes: WP_076345264.1

8. Glucose-1-phosphatase, EC 3.1.3.10
   D-Glucose 1-phosphate + H2O -> D-Glucose + Phosphate  (periplasm)
   Genes: WP_076348838.1

9. Glucose 6 phosphate isomerase, EC 5.3.1.9
   Beta D glucose 6 phosphate <-> D-Fructose 6-phosphate  (cytosol)
   Genes: WP_076350566.1

10. Phosphofructokinase, EC 2.7.1.11
   ATP + D-Fructose 6-phosphate -> ADP + D-Fructose 1,6-bisphosphate + H+  (cytosol)
   Genes: WP_076342981.1

11. Fructose-bisphosphate aldolase, EC 4.1.2.13
   D-Fructose 1,6-bisphosphate <-> Dihydroxyacetone phosphate + Glyceraldehyde 3-phosphate  (cytosol)
   Genes: WP_076346805.1 or WP_083712679.1

12. Triose-phosphate isomerase, EC 5.3.1.1
   Dihydroxyacetone phosphate <-> Glyceraldehyde 3-phosphate  (cytosol)
   Genes: WP_076344122.1 or WP_076348892.1

13. Glyceraldehyde-3-phosphate dehydrogenase, EC 1.2.1.59
   Glyceraldehyde 3-phosphate + NAD+ + Phosphate <-> 3-Phospho-D-glyceroyl phosphate + H+ + NADH  (cytosol)
   Genes: WP_076344120.1

14. Phosphoglycerate kinase, EC 2.7.2.3
   3-Phospho-D-glycerate + ATP <-> 3-Phospho-D-glyceroyl phosphate + ADP  (cytosol)
   Genes: WP_076344122.1

15. Fructose-bisphosphatase, EC 3.1.3.11
   D-Fructose 1,6-bisphosphate + H2O -> D-Fructose 6-phosphate + Phosphate  (cytosol)
   Genes: WP_076347765.1 or WP_083712850.1

16. Phosphofructokinase (ppi-dependent, EC 2.7.1.90
   D-Fructose 6-phosphate + Diphosphate -> D-Fructose 1,6-bisphosphate + H+ + Phosphate  (cytosol)
   Genes: WP_099092036.1

17. Glucose-6-phosphate isomerase, EC 5.3.1.9
   D-Glucose 6-phosphate <-> D-Fructose 6-phosphate  (cytosol)
   Genes: WP_076350566.1

18. Glycine-cleavage complex, EC 1.8.1.4
   NAD+ + Dihydrolipolprotein -> H+ + NADH + Lipoylprotein  (cytosol)
   Genes: WP_076345355.1 or WP_076349267.1 or (WP_076344868.1 and WP_076344870.1 and WP_076344872.1 and WP_076350261.1)

19. Hexokinase (D-glucose:ATP), EC 2.7.1.2
   ATP + D-Glucose -> ADP + D-Glucose 6-phosphate + H+  (cytosol)
   Genes: WP_076343000.1 or WP_076344834.1 or WP_076351013.1

20. PEPCK re, EC 4.1.1.32
   GTP + Oxaloacetate -> CO2 + GDP + Phosphoenolpyruvate  (cytosol)
   Genes: WP_076345032.1

21. Phosphoglycerate mutase, EC 5.4.2.12
   D-Glycerate 2-phosphate <-> 3-Phospho-D-glycerate  (cytosol)
   Genes: WP_076342960.1 or WP_076348785.1 or WP_076350590.1 or WP_076351690.1

22. 1,4-alpha-glucan branching enzyme (glycogen -> bglycogen), EC 2.4.1.18
   Glycogen -> Branching glycogen  (cytosol)
   Genes: WP_076349484.1

23. Glycogen debranching enzyme (bglycogen -> glycogen), EC 2.4.1.18
   Branching glycogen -> Glycogen  (cytosol)
   Genes: WP_076345887.1

24. Glycogen phosphorylase
   Glycogen + Phosphate -> D-Glucose 1-phosphate  (cytosol)
   Genes: WP_076346016.1 or WP_076349484.1

25. Glucose-1-phosphate adenylyltransferase, EC 2.7.7.27
   ATP + D-Glucose 1-phosphate + H+ -> ADPglucose + Diphosphate  (cytosol)
   Genes: WP_076346860.1 or WP_076348838.1

26. Glycogen synthase (ADPGlc), EC 2.4.1.21
   ADPglucose -> ADP + Glycogen + H+  (cytosol)
   Genes: WP_076344162.1 or WP_076349764.1

Genes: WP_076348483.1, WP_076350389.1, WP_083714021.1, WP_076347857.1, WP_076349785.1, WP_076346805.1, WP_083712679.1, WP_076347765.1, WP_083712850.1, WP_076348838.1, WP_076350566.1, WP_076344120.1, WP_076345355.1, WP_076349267.1, WP_076344868.1, WP_076344870.1, WP_076344872.1, WP_076350261.1, WP_076349484.1, WP_076346016.1, WP_076344162.1, WP_076349764.1, WP_076345887.1, WP_076346860.1, WP_076343000.1, WP_076344834.1, WP_076351013.1, WP_076349397.1, WP_076350263.1, WP_076350264.1, WP_083712680.1, WP_076345032.1, WP_076342981.1, WP_099092036.1, WP_076344122.1, WP_076342960.1, WP_076348785.1, WP_076350590.1, WP_076351690.1, WP_076345264.1, WP_076346366.1, WP_076351105.1, WP_076348892.1